Organism: Sisymbrium irio
Source: PlantRegMap
Method: promoter motif matches that lie in conserved elements or pass the FunTFBS conservation filter

Targets with a functional binding site (FunTFBS) (6):
676719472, 676720544, 676728450, 676735882, 676772942, 676791482

Targets with a motif in a conserved element (91):
676709252, 676712496, 676715450, 676716248, 676717280, 676717698, 676717832, 676718018, 676718298, 676718300, 676720644, 676721722, 676723484, 676724672, 676724674, 676725432, 676726156, 676726524, 676726526, 676726862, 676726866, 676727034, 676727302, 676728442, 676728638,
676729348, 676729658, 676730064, 676730828, 676732508, 676732936, 676733992, 676734620, 676734806, 676737218, 676737942, 676738262, 676738264, 676738290, 676738490, 676740304, 676742844, 676743218, 676743306, 676743532, 676744174, 676745686, 676745812, 676745972, 676746060,
676746768, 676750192, 676750300, 676751246, 676751522, 676751790, 676752002, 676753272, 676754758, 676754850, 676755516, 676755892, 676757012, 676758348, 676759194, 676760898, 676762006, 676762492, 676763022, 676764990, 676764992, 676765198, 676765468, 676766588, 676773756,
676775078, 676775360, 676777130, 676780124, 676780390, 676781050, 676781308, 676783420, 676785560, 676789028, 676789198, 676789200, 676789206, 676789360, 676789480, 676794092

Regulon: 676759808 targets
